Pathway: Fatty acid elongation - Procambarus clarkii (red swamp crayfish)
KEGG pathway pcla00062
Organism: Procambarus clarkii (red swamp crayfish) (Eukaryotes > Animals > other Arthropods > Crustaceans)
The steps and any description are KEGG's general ones. This genome's genes are matched to them by orthology.
Class: Metabolism > Lipid metabolism

## Fatty acid elongation in mitochondria (module M00085, complete in this genome)
1. Acyl-CoA + Acetyl-CoA => 3-Oxoacyl-CoA. Acyl-CoA + Acetyl-CoA <=> CoA + 3-Oxoacyl-CoA (R00391, EC 2.3.1.16). Catalysed by acetyl-CoA acyltransferase 2: yip2 (123771639); acetyl-CoA acyltransferase: Mtpbeta (123756400).
2. 3-Oxoacyl-CoA <=> (3S)-3-Hydroxyacyl-CoA. (3S)-3-Hydroxyacyl-CoA + NAD+ <=> 3-Oxoacyl-CoA + NADH + H+ (R01778, EC 1.1.1.211, 1.1.1.35). Catalysed by 3-hydroxyacyl-CoA dehydrogenase: 123759680; enoyl-CoA hydratase / long-chain 3-hydroxyacyl-CoA dehydrogenase: Mtpalpha (123757303).
3. (3S)-3-Hydroxyacyl-CoA <=> trans-2,3-Dehydroacyl-CoA. (3S)-3-Hydroxyacyl-CoA <=> trans-2,3-Dehydroacyl-CoA + H2O (R02685, EC 4.2.1.17). Catalysed by enoyl-CoA hydratase: 123763246, 123767319; enoyl-CoA hydratase / long-chain 3-hydroxyacyl-CoA dehydrogenase: Mtpalpha.
4. trans-2,3-Dehydroacyl-CoA => Acyl-CoA. Acyl-CoA + NADP+ <=> trans-2,3-Dehydroacyl-CoA + NADPH + H+ (R07162, EC 1.3.1.38). Catalysed by mitochondrial enoyl-[acyl-carrier protein] reductase / trans-2-enoyl-CoA reductase: 123775137.
5. From the substrate of step 1: Butanoyl-CoA + Acetyl-CoA => 3-Oxohexanoyl-CoA. Acetyl-CoA + Butanoyl-CoA <=> CoA + 3-Oxohexanoyl-CoA (R01177, EC 2.3.1.16). Catalysed by acetyl-CoA acyltransferase 2: yip2; acetyl-CoA acyltransferase: Mtpbeta.
6. 3-Oxohexanoyl-CoA <=> (S)-Hydroxyhexanoyl-CoA. (S)-Hydroxyhexanoyl-CoA + NAD+ <=> 3-Oxohexanoyl-CoA + NADH + H+ (R04748, EC 1.1.1.211, 1.1.1.35). Catalysed by 3-hydroxyacyl-CoA dehydrogenase: 123759680; enoyl-CoA hydratase / long-chain 3-hydroxyacyl-CoA dehydrogenase: Mtpalpha.
7. (S)-Hydroxyhexanoyl-CoA <=> trans-Hex-2-enoyl-CoA. (S)-Hydroxyhexanoyl-CoA <=> trans-Hex-2-enoyl-CoA + H2O (R04749, EC 4.2.1.17). Catalysed by enoyl-CoA hydratase: 123763246, 123767319; enoyl-CoA hydratase / long-chain 3-hydroxyacyl-CoA dehydrogenase: Mtpalpha.
8. trans-Hex-2-enoyl-CoA => Hexanoyl-CoA. trans-Hex-2-enoyl-CoA + NADPH + H+ <=> Hexanoyl-CoA + NADP+ (R06985, EC 1.3.1.38). Catalysed by mitochondrial enoyl-[acyl-carrier protein] reductase / trans-2-enoyl-CoA reductase: 123775137.
9. Hexanoyl-CoA + Acetyl-CoA => 3-Oxooctanoyl-CoA. Hexanoyl-CoA + Acetyl-CoA <=> CoA + 3-Oxooctanoyl-CoA (R04747, EC 2.3.1.16). Catalysed by acetyl-CoA acyltransferase 2: yip2; acetyl-CoA acyltransferase: Mtpbeta.
10. 3-Oxooctanoyl-CoA <=> (S)-3-Hydroxyoctanoyl-CoA. (S)-3-Hydroxyoctanoyl-CoA + NAD+ <=> 3-Oxooctanoyl-CoA + NADH + H+ (R04745, EC 1.1.1.211, 1.1.1.35). Catalysed by 3-hydroxyacyl-CoA dehydrogenase: 123759680; enoyl-CoA hydratase / long-chain 3-hydroxyacyl-CoA dehydrogenase: Mtpalpha.
11. (S)-3-Hydroxyoctanoyl-CoA <=> trans-Oct-2-enoyl-CoA. (S)-3-Hydroxyoctanoyl-CoA <=> trans-Oct-2-enoyl-CoA + H2O (R04746, EC 4.2.1.17). Catalysed by enoyl-CoA hydratase: 123763246, 123767319; enoyl-CoA hydratase / long-chain 3-hydroxyacyl-CoA dehydrogenase: Mtpalpha.
12. trans-Oct-2-enoyl-CoA => Octanoyl-CoA. Octanoyl-CoA + NADP+ <=> trans-Oct-2-enoyl-CoA + NADPH + H+ (R03776, EC 1.3.1.38). Catalysed by mitochondrial enoyl-[acyl-carrier protein] reductase / trans-2-enoyl-CoA reductase: 123775137.
13. Octanoyl-CoA + Acetyl-CoA => 3-Oxodecanoyl-CoA. Octanoyl-CoA + Acetyl-CoA <=> CoA + 3-Oxodecanoyl-CoA (R03778, EC 2.3.1.16). Catalysed by acetyl-CoA acyltransferase 2: yip2; acetyl-CoA acyltransferase: Mtpbeta.
14. 3-Oxodecanoyl-CoA <=> (S)-Hydroxydecanoyl-CoA. (S)-Hydroxydecanoyl-CoA + NAD+ <=> 3-Oxodecanoyl-CoA + NADH + H+ (R04743, EC 1.1.1.211, 1.1.1.35). Catalysed by 3-hydroxyacyl-CoA dehydrogenase: 123759680; enoyl-CoA hydratase / long-chain 3-hydroxyacyl-CoA dehydrogenase: Mtpalpha.
15. (S)-Hydroxydecanoyl-CoA <=> trans-Dec-2-enoyl-CoA. (S)-Hydroxydecanoyl-CoA <=> trans-Dec-2-enoyl-CoA + H2O (R04744, EC 4.2.1.17). Catalysed by enoyl-CoA hydratase: 123763246, 123767319; enoyl-CoA hydratase / long-chain 3-hydroxyacyl-CoA dehydrogenase: Mtpalpha.
16. trans-Dec-2-enoyl-CoA => Decanoyl-CoA. Decanoyl-CoA + NADP+ <=> trans-Dec-2-enoyl-CoA + NADPH + H+ (R04753, EC 1.3.1.38). Catalysed by mitochondrial enoyl-[acyl-carrier protein] reductase / trans-2-enoyl-CoA reductase: 123775137.
17. Decanoyl-CoA + Acetyl-CoA => 3-Oxododecanoyl-CoA. Decanoyl-CoA + Acetyl-CoA <=> CoA + 3-Oxododecanoyl-CoA (R04742, EC 2.3.1.16). Catalysed by acetyl-CoA acyltransferase 2: yip2; acetyl-CoA acyltransferase: Mtpbeta.
18. 3-Oxododecanoyl-CoA <=> (S)-3-Hydroxydodecanoyl-CoA. (S)-3-Hydroxydodecanoyl-CoA + NAD+ <=> 3-Oxododecanoyl-CoA + NADH + H+ (R04741, EC 1.1.1.211, 1.1.1.35). Catalysed by 3-hydroxyacyl-CoA dehydrogenase: 123759680; enoyl-CoA hydratase / long-chain 3-hydroxyacyl-CoA dehydrogenase: Mtpalpha.
19. (S)-3-Hydroxydodecanoyl-CoA <=> 2-trans-Dodecenoyl-CoA. (S)-3-Hydroxydodecanoyl-CoA <=> 2-trans-Dodecenoyl-CoA + H2O (R04170, EC 4.2.1.17). Catalysed by enoyl-CoA hydratase: 123763246, 123767319; enoyl-CoA hydratase / long-chain 3-hydroxyacyl-CoA dehydrogenase: Mtpalpha.
20. 2-trans-Dodecenoyl-CoA => Lauroyl-CoA. Lauroyl-CoA + NADP+ <=> 2-trans-Dodecenoyl-CoA + NADPH + H+ (R03856, EC 1.3.1.38). Catalysed by mitochondrial enoyl-[acyl-carrier protein] reductase / trans-2-enoyl-CoA reductase: 123775137.
21. Lauroyl-CoA + Acetyl-CoA => 3-Oxotetradecanoyl-CoA. Lauroyl-CoA + Acetyl-CoA <=> CoA + 3-Oxotetradecanoyl-CoA (R03858, EC 2.3.1.16). Catalysed by acetyl-CoA acyltransferase 2: yip2; acetyl-CoA acyltransferase: Mtpbeta.
22. 3-Oxotetradecanoyl-CoA <=> (S)-3-Hydroxytetradecanoyl-CoA. (S)-3-Hydroxytetradecanoyl-CoA + NAD+ <=> 3-Oxotetradecanoyl-CoA + NADH (R04739, EC 1.1.1.211, 1.1.1.35). Catalysed by 3-hydroxyacyl-CoA dehydrogenase: 123759680; enoyl-CoA hydratase / long-chain 3-hydroxyacyl-CoA dehydrogenase: Mtpalpha.
23. (S)-3-Hydroxytetradecanoyl-CoA <=> trans-Tetradec-2-enoyl-CoA. (S)-3-Hydroxytetradecanoyl-CoA <=> trans-Tetradec-2-enoyl-CoA + H2O (R04740, EC 4.2.1.17). Catalysed by enoyl-CoA hydratase: 123763246, 123767319; enoyl-CoA hydratase / long-chain 3-hydroxyacyl-CoA dehydrogenase: Mtpalpha.
24. trans-Tetradec-2-enoyl-CoA => Tetradecanoyl-CoA. Tetradecanoyl-CoA + NADP+ <=> trans-Tetradec-2-enoyl-CoA + NADPH + H+ (R03989, EC 1.3.1.38). Catalysed by mitochondrial enoyl-[acyl-carrier protein] reductase / trans-2-enoyl-CoA reductase: 123775137.
25. Tetradecanoyl-CoA + Acetyl-CoA => 3-Oxopalmitoyl-CoA. Tetradecanoyl-CoA + Acetyl-CoA <=> CoA + 3-Oxopalmitoyl-CoA (R03991, EC 2.3.1.16). Catalysed by acetyl-CoA acyltransferase 2: yip2; acetyl-CoA acyltransferase: Mtpbeta.
26. 3-Oxopalmitoyl-CoA <=> (S)-3-Hydroxyhexadecanoyl-CoA. (S)-3-Hydroxyhexadecanoyl-CoA + NAD+ <=> 3-Oxopalmitoyl-CoA + NADH + H+ (R04737, EC 1.1.1.211, 1.1.1.35). Catalysed by 3-hydroxyacyl-CoA dehydrogenase: 123759680; enoyl-CoA hydratase / long-chain 3-hydroxyacyl-CoA dehydrogenase: Mtpalpha.
27. (S)-3-Hydroxyhexadecanoyl-CoA <=> trans-Hexadec-2-enoyl-CoA. (S)-3-Hydroxyhexadecanoyl-CoA <=> trans-Hexadec-2-enoyl-CoA + H2O (R04738, EC 4.2.1.17). Catalysed by enoyl-CoA hydratase: 123763246, 123767319; enoyl-CoA hydratase / long-chain 3-hydroxyacyl-CoA dehydrogenase: Mtpalpha.
28. trans-Hexadec-2-enoyl-CoA => Palmitoyl-CoA. Palmitoyl-CoA + NADP+ <=> trans-Hexadec-2-enoyl-CoA + NADPH + H+ (R01278, EC 1.3.1.38). Catalysed by mitochondrial enoyl-[acyl-carrier protein] reductase / trans-2-enoyl-CoA reductase: 123775137.

## Further reactions
- Palmitoyl-CoA => Hexadecanoic acid. Palmitoyl-CoA + H2O <=> CoA + Hexadecanoic acid (R01274, EC 3.1.2.22). Catalysed by palmitoyl-protein thioesterase: Ppt1 (123745793), Ppt2 (123765445).
- Malonyl-CoA + Very-long-chain acyl-CoA => Very-long-chain 3-oxoacyl-CoA. Very-long-chain acyl-CoA + Malonyl-CoA <=> Very-long-chain 3-oxoacyl-CoA + CO2 + CoA (R10825, EC 2.3.1.199). Catalysed by elongation of very long chain fatty acids protein 6: Baldspot (123772501); elongation of very long chain fatty acids protein 4: 123767691; elongation of very long chain fatty acids protein 7: 123759372.
- Very-long-chain 3-oxoacyl-CoA => Very-long-chain (3R)-3-hydroxyacyl-CoA. Very-long-chain (3R)-3-hydroxyacyl-CoA + NADP+ <=> Very-long-chain 3-oxoacyl-CoA + NADPH + H+ (R10826, EC 1.1.1.330). Catalysed by 17beta-estradiol 17-dehydrogenase / very-long-chain 3-oxoacyl-CoA reductase: spidey (123768224).
- Very-long-chain (3R)-3-hydroxyacyl-CoA => Very-long-chain trans-2,3-dehydroacyl-CoA. Very-long-chain (3R)-3-hydroxyacyl-CoA <=> Very-long-chain trans-2,3-dehydroacyl-CoA + H2O (R10827, EC 4.2.1.134). Catalysed by very-long-chain (3R)-3-hydroxyacyl-CoA dehydratase: Hacd2 (123750506), 123754047.
- Very-long-chain trans-2,3-dehydroacyl-CoA => Long-chain acyl-CoA. Very-long-chain acyl-CoA + NADP+ <=> Very-long-chain trans-2,3-dehydroacyl-CoA + NADPH + H+ (R10828, EC 1.3.1.93). Catalysed by very-long-chain enoyl-CoA reductase: Sc2 (123765086).

## Modules complete in this genome
- Fatty acid elongation in endoplasmic reticulum (M00415)
- Fatty acid elongation in mitochondria (M00085)
